Organism: Aquilegia oxysepala
Source: MapMan bin assignment (PLAZA 5.0)

Genes assigned to this bin (2):
- Aqoxy4G00144
- Aqoxy1G01847

MapMan bin: Carbohydrate metabolism > ribose metabolism > ribokinase
Identifier: 3.8.1
Parent bin: Carbohydrate metabolism > ribose metabolism
